Propanoate metabolism in Frisingicoccus caecimuris DSM 28559
Subsystem of AGORA2 Frisingicoccus caecimuris DSM 28559, a genome-scale metabolic model of Frisingicoccus caecimuris DSM 28559, version 2.01. It holds 3 reactions and 3 genes.

1. 2-Oxobutanoate formate lyase (OBTFL), EC 2.3.1.54
   2-Oxobutanoate + CoA => Formate + Propanoyl-CoA  (cytosol)
   Genes: Frisingicoccus_caecimuris_DSM_28559__.RAST.CDS.1413

2. Phosphate acetyltransferase (PTA2), EC 2.3.1.8
   phosphate + Propanoyl-CoA => CoA + Propanoyl phosphate  (cytosol)
   Genes: Frisingicoccus_caecimuris_DSM_28559__.RAST.CDS.2490

3. Propionate kinase (PPAKr), EC 2.7.2.1
   ADP + Propanoyl phosphate <=> ATP + Propionate  (cytosol)
   Genes: Frisingicoccus_caecimuris_DSM_28559__.RAST.CDS.2030